Dimethylallyl diphosphate biosynthesis in Streptomyces radiopugnans

Class: Isoprenoid biosynthesis. Proteins placed by automatic annotation (unreviewed entries).

Sub-pathway: dimethylallyl diphosphate from (2E)-4-hydroxy-3-methylbutenyl diphosphate
Step 1 of 1: 4-hydroxy-3-methylbut-2-enyl diphosphate reductase (EC 1.17.7.4). Genes: ispH (SAMN05216481_11152, A0A1H9HGV1)
  isopentenyl diphosphate + 2 oxidized [2Fe-2S]-[ferredoxin] + H2O = (2E)-4-hydroxy-3-methylbut-2-enyl diphosphate + 2 reduced [2Fe-2S]-[ferredoxin] + 2 H(+) [RHEA:24488]
  dimethylallyl diphosphate + 2 oxidized [2Fe-2S]-[ferredoxin] + H2O = (2E)-4-hydroxy-3-methylbut-2-enyl diphosphate + 2 reduced [2Fe-2S]-[ferredoxin] + 2 H(+) [RHEA:24825]

Sub-pathway: dimethylallyl diphosphate from isopentenyl diphosphate
Step 1 of 1: isopentenyl-diphosphate Delta-isomerase (EC 5.3.3.2). Genes: idi (SAMN05216481_102152, A0A1H9B2U9)
  isopentenyl diphosphate = dimethylallyl diphosphate [RHEA:23284]
